Purine salvage in Nitrogeniibacter mangrovi M9-3-2

Genome GCF_010983895.1 (Betaproteobacteria); 3 of 5 orthologous groups present.

- XapA, Purine nucleoside phosphorylase (COG0005; EC 2.4.2.1): G3580_RS10490 (WP_173765302.1, 248 aa)
- Apt, Adenine/guanine phosphoribosyltransferases (COG0503; EC 2.4.2.7): G3580_RS01675 (WP_173763616.1, 180 aa)
- HptA, Hypoxanthine-guanine phosphoribosyltransferase (COG0634; EC 2.4.2.8): G3580_RS01670 (WP_173763615.1, 185 aa)
Not found in this genome: DeoD (COG0813), Hpt1 (COG2236)
